DTDP-L-rhamnose biosynthesis in Marinobacterium aestuarii

Class: Carbohydrate biosynthesis. Proteins placed by automatic annotation (unreviewed entries).

Member: dTDP-4-dehydrorhamnose 3,5-epimerase (EC 5.1.3.13). Genes: A8C75_04375 (A0A1A9EVV0)
  dTDP-4-dehydro-6-deoxy-alpha-D-glucose = dTDP-4-dehydro-beta-L-rhamnose [RHEA:16969]
Member: dTDP-4-dehydrorhamnose reductase (EC 1.1.1.133). Genes: A8C75_04365 (A0A1A9EV66), A8C75_21130 (A0A1A9F4F5)
  dTDP-beta-L-rhamnose + NADP(+) = dTDP-4-dehydro-beta-L-rhamnose + NADPH + H(+) [RHEA:21796]
